A KEGG organism pathway
Organism: Eulemur rufifrons (Bennett's brown lemur) (Eukaryotes > Animals > Mammals > Primates)
Derived from the reference map by orthology, which does not show that the pathway is active here.
Only part of this genome's gene assignments is listed here.

Reaction sequence 1 (genes listed for only part of it)
1. Dolichyl phosphate D-mannose + [Protein]-L-serine => (Man)1 (Ser/Thr)1. Dolichyl phosphate D-mannose + [Protein]-L-serine <=> Dolichyl phosphate + G13027 (R07620, EC 2.4.1.109). Catalysed by dolichyl-phosphate-mannose-protein mannosyltransferase: POMT1 (138388535), POMT2 (138395947).
2. (Man)1 (Ser/Thr)1 => (GlcNAc)1 (Man)1 (Ser/Thr)1. UDP-N-acetyl-D-glucosamine + G13027 <=> UDP + G13087 (R11407, EC 2.4.1.312). Catalysed by protein O-mannose beta-1,4-N-acetylglucosaminyltransferase: POMGNT2 (138386853).
3. (GlcNAc)1 (Man)1 (Ser/Thr)1 => O-mannose core M3. G13087 + UDP-N-acetyl-D-galactosamine <=> O-mannose core M3 + UDP (R12292, EC 2.4.1.313). Catalysed by beta-1,3-N-acetylgalactosaminyltransferase 2: B3GALNT2 (138393484).
4. O-mannose core M3 => Phospho-core M3. O-mannose core M3 + ATP <=> Phospho-core M3 + ADP (R12293, EC 2.7.1.183). Catalysed by glycoprotein-mannosyl O6-kinase: POMK (138393821).
5. New starting compound: CTP + D-Ribitol 5-phosphate => CDP-ribitol. Reaction R02921.
6. CDP-ribitol + Phospho-core M3 => (GalNAc)1 (GlcNAc)1 (Man)1 (Rib-ol)1 (P)2 (Ser/Thr)1. Phospho-core M3 + CDP-ribitol <=> G13093 + CMP (R12294, EC 2.7.8.-). Catalysed by fukutin: FKTN (138387468).
7. (GalNAc)1 (GlcNAc)1 (Man)1 (Rib-ol)1 (P)2 (Ser/Thr)1 => (GalNAc)1 (GlcNAc)1 (Man)1 (Rib-ol)2 (P)3 (Ser/Thr)1. G13093 + CDP-ribitol <=> G13094 + CMP (R12295, EC 2.7.8.-). Catalysed by fukutin-related protein: FKRP (138374328).
8. (GalNAc)1 (GlcNAc)1 (Man)1 (Rib-ol)2 (P)3 (Ser/Thr)1 => (GalNAc)1 (GlcNAc)1 (Man)1 (Rib-ol)2 (Xyl)1 (P)3 (Ser/Thr)1. UDP-D-xylose + G13094 <=> UDP + G13095 (R12244, EC 2.4.2.61). Catalysed by alpha-dystroglycan beta1,4-xylosyltransferase: RXYLT1 (138396749).
9. (GalNAc)1 (GlcNAc)1 (Man)1 (Rib-ol)2 (Xyl)1 (P)3 (Ser/Thr)1 => (GalNAc)1 (GlcA)1 (GlcNAc)1 (Man)1 (Rib-ol)2 (Xyl)1 (P)3 (Ser/Thr)1. G13095 + UDP-D-glucuronate <=> G13096 + UDP (R12296, EC 2.4.1.-). Catalysed by beta-1,4-glucuronyltransferase 1: B4GAT1 (138384705).
10. (GalNAc)1 (GlcA)1 (GlcNAc)1 (Man)1 (Rib-ol)2 (Xyl)1 (P)3 (Ser/Thr)1 => (GalNAc)1 (GlcA)1 (GlcNAc)1 (Man)1 (Rib-ol)2 (Xyl)2 (P)3 (Ser/Thr)1. G13096 + UDP-D-xylose <=> G13097 + UDP (R12297, EC 2.4.2.-). Catalysed by glycosyltransferase-like protein LARGE: LARGE2 (138385253), LARGE1 (138396985).
11. (GalNAc)1 (GlcA)1 (GlcNAc)1 (Man)1 (Rib-ol)2 (Xyl)2 (P)3 (Ser/Thr)1 => (GalNAc)1 (GlcA)2 (GlcNAc)1 (Man)1 (Rib-ol)2 (Xyl)2 (P)3 (Ser/Thr)1. G13097 + UDP-D-glucuronate <=> G13098 + UDP (R12298, EC 2.4.1.-). Catalysed by glycosyltransferase-like protein LARGE: LARGE2, LARGE1.

Further reactions
  (Man)1 (Ser/Thr)1 => (GlcNAc)1 (Man)1 (Ser/Thr)1. UDP-N-acetyl-D-glucosamine + G13027 <=> UDP + G13026 (R07619, EC 2.4.1.-). Catalysed by beta-1,2-N-acetylglucosaminyltransferase: POMGNT1 (138390617).
  (GlcNAc)1 (Man)1 (Ser/Thr)1 => (GlcNAc)2 (Man)1 (Ser/Thr)1. UDP-N-acetyl-D-glucosamine + G13026 <=> UDP + G13028 (R07621, EC 2.4.1.-). Catalysed by mannosyl alpha-1,6-glycoprotein beta-1,6-N-acetyl-glucosaminyltransferase, isozyme B: MGAT5B (138391776).

Other genes on the map
  ST3GAL3 (138390598): N-acetyllactosaminide alpha-2,3-sialyltransferase (sialyltransferase 6) [K00781; EC 2.4.3.6]
  FUT9 (138395844): 4-galactosyl-N-acetylglucosaminide 3-alpha-L-fucosyltransferase [K03663; EC 2.4.1.152]
  B4GALT1 (138388389): beta-1,4-galactosyltransferase 1 [K07966; EC 2.4.1.22, 2.4.1.90, 2.4.1.38, 2.4.1.-]
  B4GALT2 (138389470): beta-1,4-galactosyltransferase 2 [K07967; EC 2.4.1.22, 2.4.1.90, 2.4.1.38, 2.4.1.-]
  B4GALT3 (138390750): beta-1,4-galactosyltransferase 3 [K07968; EC 2.4.1.90, 2.4.1.38, 2.4.1.-]
  B3GAT2 (138395920): galactosylgalactosylxylosylprotein 3-beta-glucuronosyltransferase 2 [K10157; EC 2.4.1.135]

Name of this pathway: Mannose type O-glycan biosynthesis - Eulemur rufifrons (Bennett's brown lemur)
KEGG pathway eruf00515
Class: Metabolism > Glycan biosynthesis and metabolism
